EMBL GEMs Streptomyces virginiae NRRL ISP 5094: Valine, leucine and isoleucine degradation
Organism: Streptomyces virginiae NRRL ISP 5094
5 reactions and 4 genes.
The model file names no subsystems; reactions are grouped by the subsystem or pathway that their identifiers have in BiGG, VMH, KEGG or MetaCyc, so a group may be only a fragment of its pathway.

reaction | equation | compartment | EC | gene rule | PMID
3-hydroxyacyl-CoA dehydratase (3-hydroxyisobutyryl-CoA) (mitochondria) | H2O + 2-Methylprop-2-enoyl-CoA -> (S)-3-Hydroxyisobutyryl-CoA | cytosol | 4.2.1.17 | - | -
2 Methylprop 2 enoyl CoA  2 Methylbut 2 enoyl CoA | H2O + Trans-2-Methylbut-2-enoyl-CoA <-> (S)-3-Hydroxy-2-methylbutyryl-CoA | cytosol | 4.2.1.17 | JOF58_RS24885 [WP_030661666_1] or WP_030899781.1 | -
3 hydroxyacyl CoA dehydrogenase  2 Methylacetoacetyl CoA | Nicotinamide adenine dinucleotide + (S)-3-Hydroxy-2-methylbutyryl-CoA <-> H+ + Nicotinamide adenine dinucleotide - reduced + 2-Methyl-3-acetoacetyl-CoA | cytosol | 1.1.1.35 | - | -
2-Methylacetyl-CoA thiolase | Coenzyme A + 2-Methyl-3-acetoacetyl-CoA -> Acetyl-CoA + Propanoyl-CoA | cytosol | 2.3.1.9 | WP_030820685.1 or WP_030827637.1 | -
2-oxoisovalerate dehydrogenase (acylating; 3-methyl-2-oxopentanoate) | (S)-3-Methyl-2-oxopentanoate + Coenzyme A + Nicotinamide adenine dinucleotide -> CO2 + Nicotinamide adenine dinucleotide - reduced + 2-Methylbutanoyl-CoA | cytosol | 1.2.1.25 | - | -